Tricarboxylic acid cycle in Pseudomonas flexibilis

Class: Carbohydrate metabolism. Proteins placed by automatic annotation (unreviewed entries).

Sub-pathway: succinate from succinyl-CoA (ligase route)
Step 1 of 1: succinate--CoA ligase (ADP-forming) (EC 6.2.1.5); succinate--CoA ligase (GDP-forming) (EC 6.2.1.4). Genes: sucC (PT85_03235, A0A0B2D354), sucD (PT85_03240, A0A0B3BZR1)
  succinate + ATP + CoA = succinyl-CoA + ADP + phosphate [RHEA:17661]
  GTP + succinate + CoA = succinyl-CoA + GDP + phosphate [RHEA:22120]

Sub-pathway: fumarate from succinate (eukaryal route)
Step 1 of 1: succinate dehydrogenase (EC 1.3.5.1). Genes: sdhA (PT85_03210, A0A0B2D359)
  a quinone + succinate = fumarate + a quinol [RHEA:40523]

Sub-pathway: (S)-malate from fumarate
Step 1 of 1: fumarate hydratase (EC 4.2.1.2). Genes: fumC (PT85_02975, A0A0B3BPV7)
  (S)-malate = fumarate + H2O [RHEA:12460]

Sub-pathway: oxaloacetate from (S)-malate (quinone route)
Step 1 of 1: malate dehydrogenase (quinone) (EC 1.1.5.4). Genes: mqo (PT85_04325, A0A0B3C166)
  (S)-malate + a quinone = a quinol + oxaloacetate [RHEA:46012]

Sub-pathway: isocitrate from oxaloacetate
Step 1 of 2: citrate synthase (unknown stereospecificity) (EC 2.3.3.16); citrate (Si)-synthase (EC 2.3.3.1). Genes: gltA (PT85_03195, A0A0B2D7N3)
  oxaloacetate + acetyl-CoA + H2O = citrate + CoA + H(+) [RHEA:16845]
Step 1 of 2: citrate synthase (unknown stereospecificity) (EC 2.3.3.16); citrate (Si)-synthase (EC 2.3.3.1); 2-methylcitrate synthase (EC 2.3.3.5). Genes: PT85_07785 (A0A0B3BXX4)
  oxaloacetate + acetyl-CoA + H2O = citrate + CoA + H(+) [RHEA:16845]
  propanoyl-CoA + oxaloacetate + H2O = (2S,3S)-2-methylcitrate + CoA + H(+) [RHEA:23780]
Step 2 of 2: aconitate hydratase (EC 4.2.1.3); 2-methylisocitrate dehydratase (EC 4.2.1.99). Genes: PT85_03465 (A0A0B2D2L3), PT85_03155 (A0A0B3BZP4)
  citrate = D-threo-isocitrate [RHEA:10336]
  (2S,3R)-3-hydroxybutane-1,2,3-tricarboxylate = 2-methyl-cis-aconitate + H2O [RHEA:17941]

Not placed at a step:
Other members. Genes: PT85_03205 (A0A0B3C0Y4)
